# RNA processing > RNA modification > thiolation

Organism: Davidia involucrata
Source: MapMan bin assignment (PLAZA 5.0)

RNA processing > RNA modification > thiolation > CTU1-URM1 pathway (7):
Dinv32413 Dinv39604 Dinv19592 Dinv43747 Dinv12483 Dinv39573 Dinv40789

Identifier: 16.5.5
Parent bin: RNA processing > RNA modification
Child terms with annotated genes: RNA processing > RNA modification > thiolation > CTU1-URM1 pathway (7)
